Isopentenyl diphosphate biosynthesis via DXP pathway in Microbacterium thalassium

Class: Isoprenoid biosynthesis. Proteins placed by automatic annotation (unreviewed entries).

Sub-pathway: isopentenyl diphosphate from 1-deoxy-D-xylulose 5-phosphate
Step 1 of 6: 1-deoxy-D-xylulose-5-phosphate reductoisomerase (EC 1.1.1.267). Genes: dxr (HD594_001755, A0A7X0KUR4)
  2-C-methyl-D-erythritol 4-phosphate + NADP(+) = 1-deoxy-D-xylulose 5-phosphate + NADPH + H(+) [RHEA:13717]
Step 3 of 6: 4-(cytidine 5'-diphospho)-2-C-methyl-D-erythritol kinase (EC 2.7.1.148). Genes: ispE (HD594_002762, A0A7X0KVU6)
  4-CDP-2-C-methyl-D-erythritol + ATP = 4-CDP-2-C-methyl-D-erythritol 2-phosphate + ADP + H(+) [RHEA:18437]
Step 4 of 6: 2-C-methyl-D-erythritol 2,4-cyclodiphosphate synthase (EC 4.6.1.12); 2-C-methyl-D-erythritol 4-phosphate cytidylyltransferase (EC 2.7.7.60). Genes: ispDF (HD594_002887, A0A7X0FRW1)
  4-CDP-2-C-methyl-D-erythritol 2-phosphate = 2-C-methyl-D-erythritol 2,4-cyclic diphosphate + CMP [RHEA:23864]
  2-C-methyl-D-erythritol 4-phosphate + CTP + H(+) = 4-CDP-2-C-methyl-D-erythritol + diphosphate [RHEA:13429]
Step 5 of 6: (E)-4-hydroxy-3-methylbut-2-enyl-diphosphate synthase (flavodoxin) (EC 1.17.7.3). Genes: ispG (HD594_001764, A0A7X0FQX9)
  (2E)-4-hydroxy-3-methylbut-2-enyl diphosphate + oxidized [flavodoxin] + H2O + 2 H(+) = 2-C-methyl-D-erythritol 2,4-cyclic diphosphate + reduced [flavodoxin] [RHEA:43604]
Step 6 of 6: 4-hydroxy-3-methylbut-2-enyl diphosphate reductase (EC 1.17.7.4). Genes: ispH (HD594_002691, A0A7X0FRI2)
  dimethylallyl diphosphate + 2 oxidized [2Fe-2S]-[ferredoxin] + H2O = (2E)-4-hydroxy-3-methylbut-2-enyl diphosphate + 2 reduced [2Fe-2S]-[ferredoxin] + 2 H(+) [RHEA:24825]
  isopentenyl diphosphate + 2 oxidized [2Fe-2S]-[ferredoxin] + H2O = (2E)-4-hydroxy-3-methylbut-2-enyl diphosphate + 2 reduced [2Fe-2S]-[ferredoxin] + 2 H(+) [RHEA:24488]
